Pathway: Peroxisome - Ovis aries (sheep)
KEGG pathway oas04146
Organism: Ovis aries (sheep) (Eukaryotes > Animals > Mammals > Artiodactyla)
Derived from the reference map by orthology, which does not show that the pathway is active here.
Class: Cellular Processes > Transport and catabolism

Peroxisomes are essential organelles that play a key role in redox signalling and lipid homeostasis. They contribute to many crucial metabolic processes such as fatty acid oxidation, biosynthesis of ether lipids and free radical detoxification. The biogenesis of peroxisomes starts with the early peroxins PEX3, PEX16 and PEX19 and proceeds via several steps. The import of membrane proteins into peroxisomes needs PEX19 for recognition, targeting and insertion via docking at PEX3. Matrix proteins in the cytosol are recognized by peroxisomal targeting signals (PTS) and transported to the docking complex at the peroxisomal membrane. Peroxisomes' deficiencies lead to severe and often fatal inherited peroxisomal disorders (PD). PDs are usually classified in two groups. The first group is disorders of peroxisome biogenesis which include Zellweger syndrome, and the second group is single peroxisomal enzyme deficiencies.

## Interactions and regulation (reference wiring, genes placed by orthology)
- PEX1 is linked to PEX6 (relation type not given).
- PEX6 is linked to PEX26 (relation type not given).
- PEX7 is linked to PEX5/PEX5L (relation type not given).
- PEX5/PEX5L is linked to PEX14 (relation type not given).
- PEX13 is linked to PEX14 (relation type not given).

## Genes
- IDH2 (101102843): isocitrate dehydrogenase [NADP], mitochondrial [K00031; EC 1.1.1.42]
- IDH1 (443257): isocitrate dehydrogenase [NADP] cytoplasmic [K00031; EC 1.1.1.42]
- XDH (780499): xanthine dehydrogenase/oxidase isoform X2 [K00106; EC 1.17.1.4, 1.17.3.2]
- ACOX1 (101118626): peroxisomal acyl-coenzyme A oxidase 1 isoform X4 [K00232; EC 1.3.3.6]
- ACOX3 (101119642): LOW QUALITY PROTEIN: peroxisomal acyl-coenzyme A oxidase 3 [K00232; EC 1.3.3.6]
- DDO (101111973): D-aspartate oxidase isoform X1 [K00272; EC 1.4.3.1]
- DAO (101115829): D-amino-acid oxidase [K00273; EC 1.4.3.3]
- PIPOX (101108928): peroxisomal sarcosine oxidase isoform X2 [K00306; EC 1.5.3.1, 1.5.3.7]
- PAOX (101111594): peroxisomal N(1)-acetyl-spermine/spermidine oxidase isoform X1 [K00308; EC 1.5.3.13]
- PHYH (101107212): phytanoyl-CoA dioxygenase, peroxisomal isoform X1 [K00477; EC 1.14.11.18]
- CRAT (101105648): carnitine O-acetyltransferase isoform X1 [K00624; EC 2.3.1.7]
- GNPAT (101111422): dihydroxyacetone phosphate acyltransferase isoform X2 [K00649; EC 2.3.1.42]
- 101106149: LOW QUALITY PROTEIN: bile acid-CoA:amino acid N-acyltransferase [K00659; EC 2.3.1.65, 3.1.2.27, 3.1.2.2]
- BAAT (101106409): bile acid-CoA:amino acid N-acyltransferase isoform X2 [K00659; EC 2.3.1.65, 3.1.2.27, 3.1.2.2]
- AGPS (101104553): alkyldihydroxyacetonephosphate synthase, peroxisomal isoform X3 [K00803; EC 2.5.1.26]
- AGXT (101103446): alanine--glyoxylate aminotransferase [K00830; EC 2.6.1.44, 2.6.1.45, 2.6.1.51]
- MVK (101113796): mevalonate kinase isoform X1 [K00869; EC 2.7.1.36]
- MLYCD (101122299): malonyl-CoA decarboxylase, mitochondrial [K01578; EC 4.1.1.9]
- HMGCLL1 (101113541): 3-hydroxymethyl-3-methylglutaryl-CoA lyase, cytoplasmic [K01640; EC 4.1.3.4]
- HMGCL (101119699): hydroxymethylglutaryl-CoA lyase, mitochondrial [K01640; EC 4.1.3.4]
- AMACR (101113530): alpha-methylacyl-CoA racemase [K01796; EC 5.1.99.4]
- ACSL6 (101102389): long-chain-fatty-acid--CoA ligase 6 isoform X2 [K01897; EC 6.2.1.3]
- ACSL1 (101110905): long-chain-fatty-acid--CoA ligase 1 isoform X1 [K01897; EC 6.2.1.3]
- ACSL4 (101111781): long-chain-fatty-acid--CoA ligase 4 isoform X1 [K01897; EC 6.2.1.3]
- ACSL3 (101120728): fatty acid CoA ligase Acsl3 [K01897; EC 6.2.1.3]
- ACSL5 (101121475): long-chain-fatty-acid--CoA ligase 5 isoform X4 [K01897; EC 6.2.1.3]
- NUDT12 (101115365): NAD-capped RNA hydrolase NUDT12 [K03426; EC 3.6.1.22]
- NUDT13 (101116956): NAD(P)H pyrophosphatase NUDT13, mitochondrial isoform X5 [K03426; EC 3.6.1.22]
- CAT (100307035): catalase isoform X2 [K03781; EC 1.11.1.6]
- SOD2 (780457): superoxide dismutase [Mn], mitochondrial [K04564; EC 1.15.1.1]
- SOD1 (100270717): superoxide dismutase [Cu-Zn] [K04565; EC 1.15.1.1]
- 101115136: superoxide dismutase, Cu-Zn family [K04565; EC 1.15.1.1]
- ABCD1 (101122673): ATP-binding cassette sub-family D member 1 isoform X1 [K05675; EC 7.6.2.4]
- ABCD2 (101119199): ATP-binding cassette sub-family D member 2 [K05676; EC 7.6.2.4]
- ABCD3 (101118659): ATP-binding cassette sub-family D member 3 [K05677; EC 7.6.2.4]
- ABCD4 (101106333): lysosomal cobalamin transporter ABCD4 isoform X2 [K05678; EC 7.6.2.8]
- CROT (101111626): peroxisomal carnitine O-octanoyltransferase [K05940; EC 2.3.1.137]
- PEX2 (101110518): peroxin-2 [K06664; EC 2.3.2.27, 2.3.2.36]
- ACAA1 (101110625): 3-ketoacyl-CoA thiolase, peroxisomal [K07513; EC 2.3.1.16]
- EHHADH (101117635): peroxisomal bifunctional enzyme [K07514; EC 4.2.1.17, 1.1.1.35, 5.3.3.8]
- PECR (101106744): peroxisomal trans-2-enoyl-CoA reductase [K07753; EC 1.3.1.38]
- EPHX2 (101106654): bifunctional epoxide hydrolase 2 [K08726; EC 3.3.2.10, 3.1.3.76]
- SLC27A2 (101108576): long-chain fatty acid transport protein 2 [K08746; EC 6.2.1.-, 6.2.1.3]
- 101117285: sterol carrier protein 2 isoform X1 [K08764; EC 2.3.1.176]
- ACOX2 (101121460): peroxisomal acyl-coenzyme A oxidase 2 [K10214; EC 1.17.99.3]
- 101119050: dehydrogenase/reductase SDR family member 4 [K11147; EC 1.1.-.-]
- PRDX5 (101103521): peroxiredoxin-5, mitochondrial [K11187; EC 1.11.1.24]
- HAO2 (101110803): 2-Hydroxyacid oxidase 2 isoform X1 [K11517; EC 1.1.3.15]
- HAO1 (101118465): 2-Hydroxyacid oxidase 1 isoform X2 [K11517; EC 1.1.3.15]
- ACOT8 (101115474): acyl-coenzyme A thioesterase 8 isoform X1 [K11992; EC 3.1.2.27]
- HACL1 (101119009): 2-hydroxyacyl-CoA lyase 1 isoform X1 [K12261; EC 4.1.2.63]
- HSD17B4 (101114519): peroxisomal multifunctional enzyme type 2 [K12405; EC 1.1.1.-, 4.2.1.107, 4.2.1.119]
- ECH1 (101112922): delta(3,5)-Delta(2,4)-dienoyl-CoA isomerase, mitochondrial isoform X2 [K12663; EC 5.3.3.21]
- DECR2 (101110109): peroxisomal 2,4-dienoyl-CoA reductase [(3E)-enoyl-CoA-producing] [K13237; EC 1.3.1.124]
- ECI2 (101121214): enoyl-CoA delta isomerase 2 isoform X4 [K13239; EC 5.3.3.8]
- NOS2 (443078): nitric oxide synthase, inducible isoform X2 [K13241; EC 1.14.13.39]
- PMVK (101113026): phosphomevalonate kinase isoform X1 [K13273; EC 2.7.4.2]
- PRDX1 (101120966): peroxiredoxin-1 isoform X2 [K13279; EC 1.11.1.24]
- GSTK1 (101114517): glutathione S-transferase kappa 1 [K13299; EC 2.5.1.18]
- PEX16 (101112845): peroxin-16 [K13335]
- PEX3 (101118110): peroxin-3 [K13336]
- PEX19 (114108778): peroxin-19 [K13337]
- PEX1 (101114102): peroxin-1 [K13338; EC 3.6.4.-]
- PEX6 (101111400): peroxin-6 [K13339; EC 3.6.4.-]
- PEX26 (101118352): peroxin-26 [K13340]
- PEX7 (101121271): peroxin-7 [K13341]
- PEX5 (101105736): peroxin-5 [K13342]
- PEX5L (101105793): peroxin-5 [K13342]
- PEX14 (101114292): peroxin-14 [K13343]
- PEX13 (101118094): peroxin-13 [K13344]
- PEX12 (101116741): peroxin-12 [K13345]
- PEX10 (101121282): peroxin-10 [K13346; EC 2.3.2.27]
- PXMP2 (101115907): peroxisomal membrane protein 2 [K13347]
- MPV17L2 (101109794): protein Mpv17 [K13348]
- MPV17 (101116554): protein Mpv17 [K13348]
- MPV17L (101113900): Mpv17-like protein [K13349]
- PXMP4 (101110957): peroxisomal membrane protein 4 [K13350]
- PEX11A (101104182): peroxisomal membrane protein 11A [K13351]
- PEX11B (101117631): peroxisomal membrane protein 11B [K13352]
- PEX11G (101122599): peroxisomal membrane protein 11C isoform X1 [K13353]
- SLC25A17 (100147783): peroxisomal membrane protein PMP34 [K13354]
- NUDT19 (101109295): acyl-coenzyme A diphosphatase NUDT19 [K13355; EC 3.6.1.77]
- FAR2 (101109003): fatty acyl-CoA reductase 2 isoform X1 [K13356; EC 1.2.1.84]
- FAR1 (101119501): fatty acyl-CoA reductase 1 isoform X1 [K13356; EC 1.2.1.84]
- NUDT7 (101119328): peroxisomal coenzyme A diphosphatase NUDT7 isoform X2 [K17879; EC 3.6.1.77]
